Target: SNAPIN
Organism: Homo sapiens
Evidence: text mining, prediction, high-throughput screens or automatic expansion of pathway diagrams; not curated as such by hand
Identifier: O95295
Protein name: SNARE-associated protein Snapin

Text-mined or predicted regulation:
1. ATM (Serine-protein kinase ATM) acts on SNAPIN [NetworKIN; PMID 17570479]
2. PRKDC (DNA-dependent protein kinase catalytic subunit) acts on SNAPIN [NetworKIN; PMID 17570479]
3. Transcription factors without a cited paper, each regulates transcription of SNAPIN: CEBPA, E2F4, EGR1, ETS1, TFAP2C [PAZAR, DoRothEA confidence D]
4. Phosphorylation at Ser50 by ATM [KEA; PMID 17570479]; PRKDC [KEA; PMID 17570479]